A KEGG organism pathway
Organism: Pan paniscus (bonobo) (Eukaryotes > Animals > Mammals > Primates)
Projected from a reference pathway through KEGG orthologs, so not all of it need apply to this organism.

Reactions
* Ammonia => Carbamoyl phosphate. 2 ATP + Ammonia + CO2 + H2O <=> 2 ADP + Orthophosphate + Carbamoyl phosphate (R00149, EC 6.3.4.16). Catalysed by carbamoyl-phosphate synthase (ammonia): CPS1 (100984596).
* Ammonia => L-Glutamine. ATP + L-Glutamate + Ammonia <=> ADP + Orthophosphate + L-Glutamine (R00253, EC 6.3.1.2). Catalysed by glutamine synthetase: GLUL (100975375).
* L-Glutamate <=> Ammonia. L-Glutamate + NAD+ + H2O <=> 2-Oxoglutarate + Ammonia + NADH + H+ (R00243, EC 1.4.1.3). Catalysed by glutamate dehydrogenase (NAD(P)+): GLUD2 (100968515), GLUD1 (100985332).
* L-Glutamate <=> Ammonia. L-Glutamate + NADP+ + H2O <=> 2-Oxoglutarate + Ammonia + NADPH + H+ (R00248, EC 1.4.1.3). Catalysed by glutamate dehydrogenase (NAD(P)+): GLUD2, GLUD1.
* CO2 => HCO3-. HCO3- + H+ <=> CO2 + H2O (R10092, EC 4.2.1.1). Catalysed by carbonic anhydrase: CA5A (100967343), CA3 (100969503), CA1 (100970068), CA12 (100970519), CA13 (100971325), CA5B (100973905), CA14 (100981870), CA9 (100986976), CA8 (100994683), CA6 (100994764), CA7 (100994772); carbonic anhydrase 2: CA2 (103782648); carbonic anhydrase 4: CA4 (100983998).

Name of this pathway: Nitrogen metabolism - Pan paniscus (bonobo)
KEGG pathway pps00910
Class: Metabolism > Energy metabolism
